One subsystem of EMBL GEMs Hymenobacter daecheongensis DSM 21074, a genome-scale metabolic model of Hymenobacter daecheongensis DSM 21074: 77 reactions and 17 genes.
The model file names no subsystems; reactions are grouped by the subsystem or pathway that their identifiers have in BiGG, VMH, KEGG or MetaCyc, so a group may be only a fragment of its pathway.

reaction | equation | compartment | EC | gene rule | PMID
2-Acyl-sn-glycero-3-phosphoglycerol (n-C16:1) transporter via facilitated diffusion (periplasm) | 2-Acyl-sn-glycero-3-phosphoglycerol (n-C16:1) [periplasm] → 2-Acyl-sn-glycero-3-phosphoglycerol (n-C16:1) [cytosol] | several | - | - | -
2-Acyl-sn-glycero-3-phosphoglycerol (n-C18:0) transporter via facilitated diffusion (periplasm) | 2-Acyl-sn-glycero-3-phosphoglycerol (n-C18:0) [periplasm] → 2-Acyl-sn-glycero-3-phosphoglycerol (n-C18:0) [cytosol] | several | - | - | -
2-Acyl-sn-glycero-3-phosphoglycerol (n-C18:1) transporter via facilitated diffusion (periplasm) | 2-Acyl-sn-glycero-3-phosphoglycerol (n-C18:1) [periplasm] → 2-Acyl-sn-glycero-3-phosphoglycerol (n-C18:1) [cytosol] | several | - | - | -
2-oxobutanoate transport out via proton symport (periplasm) | 2-Oxobutanoate [cytosol] + H+ [cytosol] → H+ [periplasm] + 2-Oxobutanoate [periplasm] | several | - | - | -
4 hydroxyphenylacetate transport in via proton symport periplasm | H+ [periplasm] + 4-Hydroxyphenylacetate [periplasm] → H+ [cytosol] + 4-Hydroxyphenylacetate [cytosol] | several | - | - | -
Adenosine transport in via proton symport (periplasm) | Adenosine [periplasm] + H+ [periplasm] ⇌ Adenosine [cytosol] + H+ [cytosol] | several | - | WP_073112661.1 | -
2-oxoglutarate reversible transport via symport (periplasm) | 2-Oxoglutarate [periplasm] + H+ [periplasm] ⇌ 2-Oxoglutarate [cytosol] + H+ [cytosol] | several | - | WP_073111225.1 | -
D-alanyl-D-alanine (DalaDala) transport via ABC system (periplasm) | ATP [cytosol] + H2O [cytosol] + D-Alanyl-D-alanine [periplasm] → ADP [cytosol] + D-Alanyl-D-alanine [cytosol] + H+ [cytosol] + Phosphate [cytosol] | several | - | - | -
Arsenite transporter via sodium antiport (periplasm) | Arsenite [cytosol] + Sodium [periplasm] → Sodium [cytosol] + Arsenite [periplasm] | several | - | WP_073108532.1 | -
L-aspartate transport in via proton symport (periplasm) | L-Aspartate [periplasm] + H+ [periplasm] → L-Aspartate [cytosol] + H+ [cytosol] | several | - | WP_073112197.1 | -
Catechol transport via diffusion   periplasm | Catechol [periplasm] ⇌ Catechol [cytosol] | several | - | - | -
L-Cysteinylglycine (Cys-Gly) transport via ABC system (periplasm) | ATP [cytosol] + H2O [cytosol] + Cys-Gly [periplasm] → ADP [cytosol] + Cys-Gly [cytosol] + H+ [cytosol] + Phosphate [cytosol] | several | - | - | -
CO2 transporter via diffusion (periplasm) | CO2 [periplasm] ⇌ CO2 [cytosol] | several | - | none (spontaneous) | -
Cytidine transport in via proton symport (periplasm) | Cytidine [periplasm] + H+ [periplasm] ⇌ Cytidine [cytosol] + H+ [cytosol] | several | - | WP_073112661.1 | -
Deoxyadenosine transport in via proton symport (periplasm) | Deoxyadenosine [periplasm] + H+ [periplasm] → Deoxyadenosine [cytosol] + H+ [cytosol] | several | - | WP_073112661.1 | -
D-arabinose transport via proton antiport (periplasm) | H+ [periplasm] + D Arabinose [cytosol] → H+ [cytosol] + D Arabinose [periplasm] | several | - | WP_073110469.1 | -
Deoxycytidine transport in via proton symport (periplasm) | Deoxycytidine [periplasm] + H+ [periplasm] → Deoxycytidine [cytosol] + H+ [cytosol] | several | - | WP_073112661.1 | -
Deoxyguanosine transport in via proton symport (periplasm) | Deoxyguanosine [periplasm] + H+ [periplasm] → Deoxyguanosine [cytosol] + H+ [cytosol] | several | - | WP_073112661.1 | -
Deoxyinosine transport in via proton symport (periplasm) | Deoxyinosine [periplasm] + H+ [periplasm] → Deoxyinosine [cytosol] + H+ [cytosol] | several | - | WP_073112661.1 | -
Deoxyuridine transport in via proton symport (periplasm) | Deoxyuridine [periplasm] + H+ [periplasm] → Deoxyuridine [cytosol] + H+ [cytosol] | several | - | WP_073112661.1 | -
Ethanol reversible transport via diffusion (periplasm) | Ethanol [periplasm] ⇌ Ethanol [cytosol] | several | - | none (spontaneous) | -
Fatty-acid--CoA ligase (isobutanoate transport via vectoral Co-A coupling) | ATP [cytosol] + CoA [cytosol] + H+ [periplasm] + Isobutyrate [periplasm] → AMP [cytosol] + H+ [cytosol] + Diphosphate [cytosol] + Isobutyryl-CoA [cytosol] | several | - | - | -
Iron (II) transport via ABC system (GTP) (periplasm) | GTP [cytosol] + H2O [cytosol] + Fe2+ [periplasm] → Fe2+ [cytosol] + GDP [cytosol] + H+ [cytosol] + Phosphate [cytosol] | several | - | WP_073104799.1 | -
Iron (III) transport via ABC system (GTP) (periplasm) | GTP [cytosol] + H2O [cytosol] + Fe3+ [periplasm] → Fe3+ [cytosol] + GDP [cytosol] + H+ [cytosol] + Phosphate [cytosol] | several | - | WP_073104799.1 | -
Sn-glycerol-3-phosphoethanolamine transport via ABC system (periplasm) | ATP [cytosol] + H2O [cytosol] + Sn-Glycero-3-phosphoethanolamine [periplasm] → ADP [cytosol] + Sn-Glycero-3-phosphoethanolamine [cytosol] + H+ [cytosol] + Phosphate [cytosol] | several | - | - | -
Sn-glycerol-3-phosphoglycerol transport via ABC system (periplasm) | ATP [cytosol] + H2O [cytosol] + Glycerophosphoglycerol [periplasm] → ADP [cytosol] + Glycerophosphoglycerol [cytosol] + H+ [cytosol] + Phosphate [cytosol] | several | - | - | -
L-glutamate transport via proton symport, reversible (periplasm) | L-Glutamate [periplasm] + H+ [periplasm] ⇌ L-Glutamate [cytosol] + H+ [cytosol] | several | - | WP_073112197.1 | -
Glycerol-3-phosphate : phosphate antiporter (periplasm) | Phosphate [cytosol] + Glycerol 3-phosphate [periplasm] → Glycerol 3-phosphate [cytosol] + Phosphate [periplasm] | several | - | - | -
Glycerol transport via channel (periplasm) | Glycerol [cytosol] ⇌ Glycerol [periplasm] | several | - | none (spontaneous) | -
Guanosine transport in via proton symport (periplasm) | Guanosine [periplasm] + H+ [periplasm] → Guanosine [cytosol] + H+ [cytosol] | several | - | WP_073112661.1 | -
Reduced glutathione via ABC system (periplasm) | ATP [cytosol] + H2O [cytosol] + Reduced glutathione [periplasm] → ADP [cytosol] + Reduced glutathione [cytosol] + H+ [cytosol] + Phosphate [cytosol] | several | - | WP_073105790.1 and WP_073106105.1 and WP_073106730.1 and WP_084539026.1 | -
H2O transport via diffusion (periplasm) | H2O [periplasm] ⇌ H2O [cytosol] | several | - | none (spontaneous) | -
L-isoleucine reversible transport via proton symport (periplasm) | H+ [periplasm] + L-Isoleucine [periplasm] ⇌ H+ [cytosol] + L-Isoleucine [cytosol] | several | - | - | -
Inosine transport in via proton symport (periplasm) | H+ [periplasm] + Inosine [periplasm] ⇌ H+ [cytosol] + Inosine [cytosol] | several | - | WP_073112661.1 | -
KDO(2)-lipid IV A transport via ABC system (periplasm) | ATP [cytosol] + H2O [cytosol] + KDO(2)-lipid IV(A) [cytosol] → ADP [cytosol] + H+ [cytosol] + Phosphate [cytosol] + KDO(2)-lipid IV(A) [periplasm] | several | - | WP_073104664.1 or WP_073105616.1 | -
L-leucine reversible transport via proton symport (periplasm) | H+ [periplasm] + L-Leucine [periplasm] ⇌ H+ [cytosol] + L-Leucine [cytosol] | several | - | - | -
Melibiose transport in via symport (periplasm) | H+ [periplasm] + Melibiose [periplasm] → H+ [cytosol] + Melibiose [cytosol] | several | - | - | -
Methanol reversible transport via diffusion (periplasm) | Methanol [periplasm] ⇌ Methanol [cytosol] | several | - | none (spontaneous) | -
Ammonium transport out via K+ antiport (periplasm) | Potassium [cytosol] + Ammonium [periplasm] → Ammonium [cytosol] + Potassium [periplasm] | several | - | WP_084538991.1 | -
Oxalate:Formate antiporter (periplasm) | Formate [cytosol] + Oxalate [periplasm] ⇌ Oxalate [cytosol] + Formate [periplasm] | several | - | - | -
Phosphatidate transport via ABC system (n-C12:0, periplasm) | ATP [cytosol] + H2O [cytosol] + 1,2-didodecanoyl-sn-glycerol 3-phosphate [cytosol] → ADP [cytosol] + H+ [cytosol] + Phosphate [cytosol] + 1,2-didodecanoyl-sn-glycerol 3-phosphate [periplasm] | several | - | WP_073104664.1 or WP_073105616.1 or WP_073112171.1 | -
Phosphatidate transport via ABC system (n-C14:0, periplasm) | ATP [cytosol] + H2O [cytosol] + 1,2-ditetradecanoyl-sn-glycerol 3-phosphate [cytosol] → ADP [cytosol] + H+ [cytosol] + Phosphate [cytosol] + 1,2-ditetradecanoyl-sn-glycerol 3-phosphate [periplasm] | several | - | WP_073104664.1 or WP_073105616.1 or WP_073112171.1 | -
Phosphatidate transport via ABC system (n-C14:1, periplasm) | ATP [cytosol] + H2O [cytosol] + 1,2-ditetradec-7-enoyl-sn-glycerol 3-phosphate [cytosol] → ADP [cytosol] + H+ [cytosol] + Phosphate [cytosol] + 1,2-ditetradec-7-enoyl-sn-glycerol 3-phosphate [periplasm] | several | - | WP_073104664.1 or WP_073105616.1 or WP_073112171.1 | -
Phosphatidate transport via ABC system (n-C16:0, periplasm) | ATP [cytosol] + H2O [cytosol] + 1,2-dihexadecanoyl-sn-glycerol 3-phosphate [cytosol] → ADP [cytosol] + H+ [cytosol] + Phosphate [cytosol] + 1,2-dihexadecanoyl-sn-glycerol 3-phosphate [periplasm] | several | - | WP_073104664.1 or WP_073105616.1 or WP_073112171.1 | -
Phosphatidate transport via ABC system (n-C16:1, periplasm) | ATP [cytosol] + H2O [cytosol] + 1,2-dihexadec-9-enoyl-sn-glycerol 3-phosphate [cytosol] → ADP [cytosol] + H+ [cytosol] + Phosphate [cytosol] + 1,2-dihexadec-9-enoyl-sn-glycerol 3-phosphate [periplasm] | several | - | WP_073104664.1 or WP_073105616.1 or WP_073112171.1 | -
Phosphatidate transport via ABC system (n-C18:0, periplasm) | ATP [cytosol] + H2O [cytosol] + 1,2-dioctadecanoyl-sn-glycerol 3-phosphate [cytosol] → ADP [cytosol] + H+ [cytosol] + Phosphate [cytosol] + 1,2-dioctadecanoyl-sn-glycerol 3-phosphate [periplasm] | several | - | WP_073104664.1 or WP_073105616.1 or WP_073112171.1 | -
Phosphatidate transport via ABC system (n-C18:1, periplasm) | ATP [cytosol] + H2O [cytosol] + 1,2-dioctadec-11-enoyl-sn-glycerol 3-phosphate [cytosol] → ADP [cytosol] + H+ [cytosol] + Phosphate [cytosol] + 1,2-dioctadec-11-enoyl-sn-glycerol 3-phosphate [periplasm] | several | - | WP_073104664.1 or WP_073105616.1 or WP_073112171.1 | -
Phenylacetic acid transport via sodium symport MSF | Sodium [periplasm] + Phenylacetic acid [periplasm] ⇌ Sodium [cytosol] + Phenylacetic acid [cytosol] | several | - | - | -
Phosphatidylethanolamine transport via ABC system (n-C12:0, periplasm) | ATP [cytosol] + H2O [cytosol] + Phosphatidylethanolamine (didodecanoyl, n-C12:0) [cytosol] → ADP [cytosol] + H+ [cytosol] + Phosphate [cytosol] + Phosphatidylethanolamine (didodecanoyl, n-C12:0) [periplasm] | several | - | WP_073104664.1 or WP_073105616.1 or WP_073112171.1 | -
Phosphatidylethanolamine transport via ABC system (n-C14:0, periplasm) | ATP [cytosol] + H2O [cytosol] + Phosphatidylethanolamine (ditetradecanoyl, n-C14:0) [cytosol] → ADP [cytosol] + H+ [cytosol] + Phosphate [cytosol] + Phosphatidylethanolamine (ditetradecanoyl, n-C14:0) [periplasm] | several | - | WP_073104664.1 or WP_073105616.1 or WP_073112171.1 | -
Phosphatidylethanolamine transport via ABC system (n-C14:1, periplasm) | ATP [cytosol] + H2O [cytosol] + Phosphatidylethanolamine (ditetradec-7-enoyl, n-C14:1) [cytosol] → ADP [cytosol] + H+ [cytosol] + Phosphate [cytosol] + Phosphatidylethanolamine (ditetradec-7-enoyl, n-C14:1) [periplasm] | several | - | WP_073104664.1 or WP_073105616.1 or WP_073112171.1 | -
Phosphatidylethanolamine transport via ABC system (n-C16:0, periplasm) | ATP [cytosol] + H2O [cytosol] + Phosphatidylethanolamine (dihexadecanoyl, n-C16:0) [cytosol] → ADP [cytosol] + H+ [cytosol] + Phosphate [cytosol] + Phosphatidylethanolamine (dihexadecanoyl, n-C16:0) [periplasm] | several | - | WP_073104664.1 or WP_073105616.1 or WP_073112171.1 | -
Phosphatidylethanolamine transport via ABC system (n-C16:1, periplasm) | ATP [cytosol] + H2O [cytosol] + Phosphatidylethanolamine (dihexadec-9enoyl, n-C16:1) [cytosol] → ADP [cytosol] + H+ [cytosol] + Phosphate [cytosol] + Phosphatidylethanolamine (dihexadec-9enoyl, n-C16:1) [periplasm] | several | - | WP_073104664.1 or WP_073105616.1 or WP_073112171.1 | -
Phosphatidylethanolamine transport via ABC system (n-C18:0, periplasm) | ATP [cytosol] + H2O [cytosol] + Phosphatidylethanolamine (dioctadecanoyl, n-C18:0) [cytosol] → ADP [cytosol] + H+ [cytosol] + Phosphate [cytosol] + Phosphatidylethanolamine (dioctadecanoyl, n-C18:0) [periplasm] | several | - | WP_073104664.1 or WP_073105616.1 or WP_073112171.1 | -
Phosphatidylethanolamine transport via ABC system (n-C18:1, periplasm) | ATP [cytosol] + H2O [cytosol] + Phosphatidylethanolamine (dioctadec-11-enoyl, n-C18:1) [cytosol] → ADP [cytosol] + H+ [cytosol] + Phosphate [cytosol] + Phosphatidylethanolamine (dioctadec-11-enoyl, n-C18:1) [periplasm] | several | - | WP_073104664.1 or WP_073105616.1 or WP_073112171.1 | -
Phosphatidylglycerol transport via ABC system (n-C12:0, periplasm) | ATP [cytosol] + H2O [cytosol] + Phosphatidylglycerol (didodecanoyl, n-C12:0) [cytosol] → ADP [cytosol] + H+ [cytosol] + Phosphate [cytosol] + Phosphatidylglycerol (didodecanoyl, n-C12:0) [periplasm] | several | - | WP_073104664.1 or WP_073105616.1 or WP_073112171.1 | -
Phosphatidylglycerol transport via ABC system (n-C14:0, periplasm) | ATP [cytosol] + H2O [cytosol] + Phosphatidylglycerol (ditetradecanoyl, n-C14:0) [cytosol] → ADP [cytosol] + H+ [cytosol] + Phosphate [cytosol] + Phosphatidylglycerol (ditetradecanoyl, n-C14:0) [periplasm] | several | - | WP_073104664.1 or WP_073105616.1 or WP_073112171.1 | -
Phosphatidylglycerol transport via ABC system (n-C14:1, periplasm) | ATP [cytosol] + H2O [cytosol] + Phosphatidylglycerol (ditetradec-7-enoyl, n-C14:1) [cytosol] → ADP [cytosol] + H+ [cytosol] + Phosphate [cytosol] + Phosphatidylglycerol (ditetradec-7-enoyl, n-C14:1) [periplasm] | several | - | WP_073104664.1 or WP_073105616.1 or WP_073112171.1 | -
Phosphatidylglycerol transport via ABC system (n-C16:0, periplasm) | ATP [cytosol] + H2O [cytosol] + Phosphatidylglycerol (dihexadecanoyl, n-C16:0) [cytosol] → ADP [cytosol] + H+ [cytosol] + Phosphate [cytosol] + Phosphatidylglycerol (dihexadecanoyl, n-C16:0) [periplasm] | several | - | WP_073104664.1 or WP_073105616.1 or WP_073112171.1 | -
Phosphatidylglycerol transport via ABC system (n-C16:1, periplasm) | ATP [cytosol] + H2O [cytosol] + Phosphatidylglycerol (dihexadec-9-enoyl, n-C16:1) [cytosol] → ADP [cytosol] + H+ [cytosol] + Phosphate [cytosol] + Phosphatidylglycerol (dihexadec-9-enoyl, n-C16:1) [periplasm] | several | - | WP_073104664.1 or WP_073105616.1 or WP_073112171.1 | -
Phosphatidylglycerol transport via ABC system (n-C18:0, periplasm) | ATP [cytosol] + H2O [cytosol] + Phosphatidylglycerol (dioctadecanoyl, n-C18:0) [cytosol] → ADP [cytosol] + H+ [cytosol] + Phosphate [cytosol] + Phosphatidylglycerol (dioctadecanoyl, n-C18:0) [periplasm] | several | - | WP_073104664.1 or WP_073105616.1 or WP_073112171.1 | -
Phosphatidylglycerol transport via ABC system (n-C18:1, periplasm) | ATP [cytosol] + H2O [cytosol] + Phosphatidylglycerol (dioctadec-11-enoyl, n-C18:1) [cytosol] → ADP [cytosol] + H+ [cytosol] + Phosphate [cytosol] + Phosphatidylglycerol (dioctadec-11-enoyl, n-C18:1) [periplasm] | several | - | WP_073104664.1 or WP_073105616.1 or WP_073112171.1 | -
Phosphatidylglycerophosphate transport via ABC system (n-C16:1, periplasm) | ATP [cytosol] + H2O [cytosol] + Phosphatidylglycerophosphate (dihexadec-9-enoyl, n-C16:1) [cytosol] → ADP [cytosol] + H+ [cytosol] + Phosphate [cytosol] + Phosphatidylglycerophosphate (dihexadec-9-enoyl, n-C16:1) [periplasm] | several | - | WP_073104664.1 or WP_073105616.1 or WP_073112171.1 | -
Inorganic diphosphatase (one proton translocation) (periplasm) | H2O [cytosol] + Diphosphate [cytosol] → 2 Phosphate [cytosol] + H+ [periplasm] | several | 3.6.1.1 | WP_073109056.1 | -
Na+/Propionate symporter (periplasm) | Sodium [periplasm] + Propionate (n-C3:0) [periplasm] → Sodium [cytosol] + Propionate (n-C3:0) [cytosol] | several | - | - | -
Salmochelin S4 transport via ABC system periplasm | ATP [cytosol] + H2O [cytosol] + Salmochelin-S4 [cytosol] → ADP [cytosol] + H+ [cytosol] + Phosphate [cytosol] + Salmochelin-S4 [periplasm] | several | - | WP_073107795.1 | -
D Tagatose transport via PEPPyr PTS periplasm | Phosphoenolpyruvate [cytosol] + D-Tagatose [periplasm] → Pyruvate [cytosol] + D-Tagatose-1-phosphate [cytosol] | several | - | - | -
D Tartrate facilitated transport periplasm | D-tartrate [periplasm] ⇌ D-tartrate [cytosol] | several | - | - | -
Taurine transport via ABC system (periplasm) | ATP [cytosol] + H2O [cytosol] + Taurine [periplasm] → ADP [cytosol] + H+ [cytosol] + Phosphate [cytosol] + Taurine [cytosol] | several | 3.6.3.36 | - | -
Thymidine transport in via proton symport (periplasm) | H+ [periplasm] + Thymidine [periplasm] ⇌ H+ [cytosol] + Thymidine [cytosol] | several | - | WP_073112661.1 | -
Uridine transport in via proton symport (periplasm) | H+ [periplasm] + Uridine [periplasm] ⇌ H+ [cytosol] + Uridine [cytosol] | several | - | WP_073112661.1 | -
L-valine reversible transport via proton symport (periplasm) | H+ [periplasm] + L-Valine [periplasm] ⇌ H+ [cytosol] + L-Valine [cytosol] | several | - | - | -
Xanthosine transport via proton symport (periplasm) | H+ [periplasm] + Xanthosine [periplasm] ⇌ H+ [cytosol] + Xanthosine [cytosol] | several | - | WP_073112661.1 | -
Arsenate reversible transport via symport (periplasm) | H+ [periplasm] + Arsenate [periplasm] ⇌ Arsenate [cytosol] + H+ [cytosol] | several | - | - | -
Arsenate transporter via sodium antiport (periplasm) | Arsenate [cytosol] + Sodium [periplasm] → Sodium [cytosol] + Arsenate [periplasm] | several | - | WP_073108532.1 | -
L-cysteine uptake via ABC system (periplasm) | ATP [cytosol] + H2O [cytosol] + L-Cysteine [periplasm] → ADP [cytosol] + L-Cysteine [cytosol] + H+ [cytosol] + Phosphate [cytosol] | several | 3.6.3.21 | - | -
L-cysteine export via facilitated transport | L-Cysteine [cytosol] → L-Cysteine [periplasm] | several | - | WP_084539035.1 | -

Subsystem: Transport, Inner Membrane